tyrosine metabolic pathway
Ictidomys tridecemlineatus, Rat Genome Database Pathway Ontology annotations

Those metabolic reactions involved in the synthesis, utilization and/or degradation of tyrosine - a non-essential amino acid produced from phenylalanine and a precursor of thyroid hormones, catecholamines and melanin. Along with phenylalanine and tryptophan, it is one of the three aromatic amino acids.

Identifier: PW:0000052
Parent terms: is a hydrophobic amino acid metabolic pathway; is a amino acid metabolic pathway (KEGG)
Evidence codes: ISO sequence orthology

Genes annotated directly: ISO from SMPDB (17):
Ddc, Comt, Hgd, Gstz1, Fah, Hpd, Dbh, Aoc1, Dct, Pnmt, Got1, Mif, Haao, Tyr, Maoa, Tat, LOC101970529
